One subsystem of EMBL GEMs Lutibaculum baratangense AMV1, a genome-scale metabolic model of Lutibaculum baratangense AMV1: 8 reactions and 13 genes.
The model file names no subsystems; reactions are grouped by the subsystem or pathway that their identifiers have in BiGG, VMH, KEGG or MetaCyc, so a group may be only a fragment of its pathway.

reaction | equation | compartment | EC | gene rule | PMID
Acetyl-CoA synthetase | Acetate + ATP + CoA -> Acetyl-CoA + AMP + Diphosphate | cytosol | 6.2.1.1 | WP_023431897.1 or WP_023433049.1 or WP_023433808.1 or (WP_023431897.1 and WP_023432704.1) | -
Aldose reductase (acetol) | Acetol + H+ + NADPH -> (S)-Propane-1,2-diol + NADP+ | cytosol | - | - | -
D-Lactaldehyde NAD+ oxidoreductase (glutathione-formylating) | Reduced glutathione + D-Lactaldehyde + NAD+ <-> H+ + (R)-S-Lactoylglutathione + NADH | cytosol | - | WP_023430621.1 or WP_023433853.1 | -
D-lactate dehydrogenase | D-Lactate + NAD+ <-> H+ + NADH + Pyruvate | cytosol | 1.1.1.28 | WP_023432893.1 | -
Pyruvate flavodoxin oxidoreductase | CoA + H+ + Pyruvate + Flavodoxin (oxidized) - obsolete -> Acetyl-CoA + CO2 + Flavodoxin (reduced) - obsolete | cytosol | 1.2.7.-, 1.2.7.1 | WP_023432215.1 and WP_023433890.1 | -
Oxaloacetate decarboxylase | H+ + Oxaloacetate -> CO2 + Pyruvate | cytosol | 4.1.1.3 | WP_023431617.1 | -
Alcohol dehydrogenase  reverse rxn  acetaldehyde   ethanol | Acetaldehyde + H+ + NADH -> Ethanol + NAD+ | cytosol | 1.1.1.71 | WP_023430987.1 or WP_023432218.1 or WP_040486164.1 | -
Alcohol dehydrogenase (ethanol) | Ethanol + NAD+ <-> Acetaldehyde + H+ + NADH | cytosol | 1.1.1.71 | WP_023430621.1 or WP_023430987.1 or WP_023432218.1 or WP_040486164.1 | -

Genes: WP_023431897.1, WP_023433049.1, WP_023433808.1, WP_023432704.1, WP_023430987.1, WP_023432218.1, WP_040486164.1, WP_023430621.1, WP_023433853.1, WP_023432893.1, WP_023431617.1, WP_023432215.1, WP_023433890.1

Subsystem: Pyruvate metabolism